Pathway: Carbon fixation pathways in prokaryotes - Lichenostomus cassidix (helmeted honeyeater)
KEGG pathway lcai00720
Organism: Lichenostomus cassidix (helmeted honeyeater)
Derived from the reference map by orthology, which does not show that the pathway is active here.
Only part of this genome's gene assignments is listed here.
Class: Metabolism > Energy metabolism

## Reactions
* (R)-Methylmalonyl-CoA <=> Succinyl-CoA (R00833, EC 5.4.99.2). Catalysed by methylmalonyl-CoA mutase: MMUT (146440410).
* Fumarate <=> (S)-Malate. (S)-Malate <=> Fumarate + H2O (R01082, EC 4.2.1.2). Catalysed by fumarate hydratase, class II: FH (146441722).
* Pyruvate => Oxaloacetate. ATP + Pyruvate + HCO3- <=> ADP + Orthophosphate + Oxaloacetate (R00344, EC 6.4.1.1). Catalysed by pyruvate carboxylase: PC (146422361).
* Isocitrate => cis-Aconitate. Isocitrate <=> cis-Aconitate + H2O (R01900, EC 4.2.1.3). Catalysed by aconitate hydratase: ACO1 (146424587), ACO2 (146443708).
* cis-Aconitate => Citrate. Citrate <=> cis-Aconitate + H2O (R01325, EC 4.2.1.3). Catalysed by aconitate hydratase: ACO1, ACO2.
* Acetate => Acetyl-CoA. ATP + Acetate + CoA <=> AMP + Diphosphate + Acetyl-CoA (R00235, EC 6.2.1.1). Catalysed by acetyl-CoA synthetase: ACSS2 (146428832), LOC146436152 (146436152), ACSS1 (146439080).
